One subsystem of Path2Models BMID000000141431, a genome-scale metabolic model of Selaginella moellendorffii: 3 reactions and 7 genes.
The model assigns no subsystems; reactions are grouped by the KEGG pathway of their KEGG reaction, so a group may be only a fragment of its pathway. Arrows are two-way because the pipeline did not curate directions.

1. S-Adenosyl-L-methionine:catechol O-methyltransferase, EC 2.1.1.6
   H(+) + S-adenosyl-L-homocysteine + 3-methoxytyramine ⇌ S-adenosyl-L-methionine + dopamine  (intracellular)
   Genes: LOC9660718 [SELMODRAFT_110441] or LOC9640884 [SELMODRAFT_450883] or LOC9645530 [SELMODRAFT_92673]
   KEGG R04301

2. 3,4-Dihydroxy-L-phenylalanine carboxy-lyase, EC 4.1.1.25, 4.1.1.28
   H(+) + L-dopa zwitterion ⇌ CO(2) + dopamine  (intracellular)
   Genes: LOC9631173 [SELMODRAFT_169665] or LOC9660958 [SELMODRAFT_79134] or LOC9634656 [SELMODRAFT_84876]
   KEGG R02080

3. 3,4-Dihydroxy-L-phenylalanine:oxygen 4,5-oxidoreductase (recyclizing), EC 1.13.11.-, 1.13.11.29
   H(+) + 4-(L-Alanin-3-yl)-2-hydroxy-cis,cis-muconate 6-semialdehyde ⇌ L-dopa zwitterion + dioxygen  (intracellular)
   Genes: LOC9648774 [SELMODRAFT_424064]
   KEGG R02075, R08836

Subsystem: Betalain biosynthesis